Spi1
Organism: Rattus norvegicus (translated from human by orthology)
Identifier: Q6BDS1
Protein name: Transcription factor PU.1

Regulation collected from pathway and interaction resources:
1. Phosphorylation at Ser147 by Csnk2a1 [PhosphoSite]